Pathway: Oxidative phosphorylation - Cellulomonas dongxiuzhuiae
KEGG pathway cdon00190
Organism: Cellulomonas dongxiuzhuiae (Prokaryotes > Bacteria > Actinomycetota > Cellulomonas)
Derived from the reference map by orthology, which does not show that the pathway is active here.
Only part of this genome's gene assignments is listed here.
Class: Metabolism > Energy metabolism

[Reactions]
  Succinate + Quinone => Fumarate + Hydroquinone. Quinone + Succinate <=> Hydroquinone + Fumarate (R02164, EC 1.3.5.1). Catalysed by succinate dehydrogenase flavoprotein subunit: KKR89_04950; succinate dehydrogenase iron-sulfur subunit: KKR89_04945, KKR89_09475; succinate dehydrogenase cytochrome b subunit: sdhC (KKR89_04960), KKR89_09485; succinate dehydrogenase membrane anchor subunit: KKR89_04955.
  Ubiquinone + NADH + H+ => Ubiquinol + NAD+. Ubiquinone + NADH + H+ + 4 H+ <=> Ubiquinol + NAD+ + 4 H+ (R11945, EC 7.1.1.2). Catalysed by NADH-quinone oxidoreductase subunit A: KKR89_13470; NADH-quinone oxidoreductase subunit B: KKR89_13465; NADH-quinone oxidoreductase subunit C: KKR89_13460; NADH-quinone oxidoreductase subunit D: KKR89_13455; NADH-quinone oxidoreductase subunit E: nuoE (KKR89_13450); NADH-quinone oxidoreductase subunit F: nuoF (KKR89_13445); NADH-quinone oxidoreductase subunit G: KKR89_13440; NADH-quinone oxidoreductase subunit H: nuoH (KKR89_13435); NADH-quinone oxidoreductase subunit I: nuoI (KKR89_13430); NADH-quinone oxidoreductase subunit J: KKR89_13425; NADH-quinone oxidoreductase subunit K: nuoK (KKR89_13420); NADH-quinone oxidoreductase subunit L: nuoL (KKR89_13415); NADH-quinone oxidoreductase subunit M: KKR89_13410; NADH-quinone oxidoreductase subunit N: nuoN (KKR89_13405).

[Other genes on the map]
  KKR89_11450: cytochrome ubiquinol oxidase subunit I [K00425; EC 7.1.1.7]
  cydB (KKR89_11455): cytochrome d ubiquinol oxidase subunit II [K00426; EC 7.1.1.7]
  KKR89_13925: RNA degradosome polyphosphate kinase [K00937; EC 2.7.4.1]
  KKR89_03105: inorganic diphosphatase [K01507; EC 3.6.1.1]
  atpB (KKR89_05245): F-type H+-transporting ATPase subunit a [K02108]
  KKR89_05255: F0F1 ATP synthase subunit B [K02109]
  atpE (KKR89_05250): F-type H+-transporting ATPase subunit c [K02110]
  atpA (KKR89_05265): F0F1 ATP synthase subunit alpha [K02111; EC 7.1.2.2, 7.2.2.1]
  atpD (KKR89_05275): F0F1 ATP synthase subunit beta [K02112; EC 7.1.2.2, 7.2.2.1]
  KKR89_09695: heme o synthase [K02257; EC 2.5.1.141]
  KKR89_08125: COX15/CtaA family protein [K02259; EC 1.17.99.9]
  ctaD (KKR89_10545): cytochrome c oxidase subunit I [K02274; EC 7.1.1.9]
  coxB (KKR89_10550): cytochrome c oxidase subunit II [K02275; EC 7.1.1.9]
  KKR89_10515: heme-copper oxidase subunit III [K02276; EC 7.1.1.9]
  KKR89_04515: FAD-dependent oxidoreductase [K03885; EC 1.6.5.9]
  KKR89_06130: NAD(P)/FAD-dependent oxidoreductase [K03885; EC 1.6.5.9]
  KKR89_10520: c-type cytochrome [K03889; EC 7.1.1.8]
  KKR89_10525: Rieske 2Fe-2S domain-containing protein [K03890; EC 7.1.1.8]
  KKR89_10530: ubiquinol-cytochrome c reductase cytochrome b subunit [K03891; EC 7.1.1.8]
  KKR89_10540: cytochrome c oxidase subunit 4 [K27109; EC 7.1.1.9]

[Modules complete in this genome]
  NADH:quinone oxidoreductase, prokaryotes (M00144)
  Succinate dehydrogenase, prokaryotes (M00149)
  Cytochrome bc1 complex respiratory unit (M00151)
  Cytochrome c oxidase, prokaryotes (M00155)
  F-type ATPase, prokaryotes and chloroplasts (M00157)
